MapMan bin: Photosynthesis > photophosphorylation > cytochrome b6/f complex > assembly > assembly factor (HCF222)
Species: Cucumis sativus
Database: MapMan bin assignment (MapMan store resource 536)
Identifier: 1.1.2.9.4
Parent bin: Photosynthesis > photophosphorylation > cytochrome b6/f complex > assembly

Genes assigned to this bin (1):
- csav3_4g010120
